Lipoic acid metabolism - Leptospira interrogans serovar Copenhageni
KEGG pathway lic00785
Organism: Leptospira interrogans serovar Copenhageni (Prokaryotes > Bacteria > Spirochaetota > Leptospira)
Derived from the reference map by orthology, which does not show that the pathway is active here.
Class: Metabolism > Metabolism of cofactors and vitamins

[Lipoic acid biosynthesis, plants and bacteria, octanoyl-ACP => dihydrolipoyl-E2/H (module M00881, complete in this genome)]
1) Octanoyl-[acp] => [Lipoyl-carrier protein E2]-N6-octanoyl-L-lysine. Octanoyl-[acp] + Lipoyl-carrier protein E2 <=> [Lipoyl-carrier protein E2]-N6-octanoyl-L-lysine + Acyl-carrier protein (R12427, EC 2.3.1.181). Catalysed by lipoyl(octanoyl) transferase: lipB (LIC_12072).
2) [Lipoyl-carrier protein E2]-N6-octanoyl-L-lysine => Enzyme N6-(dihydrolipoyl)lysine. [Lipoyl-carrier protein E2]-N6-octanoyl-L-lysine + [Fe-S] cluster scaffold protein carrying a [4Fe-4S]2+ cluster + 2 S-Adenosyl-L-methionine + 2 Reduced [2Fe-2S] ferredoxin + 8 H+ <=> Enzyme N6-(dihydrolipoyl)lysine + [Fe-S] cluster scaffold protein + 2 Hydrogen sulfide + 4 Fe2+ + 2 L-Methionine + 2 5'-Deoxyadenosine + 2 Oxidized [2Fe-2S] ferredoxin (R12423, EC 2.8.1.8). Catalysed by lipoyl synthase: lipA (LIC_11646).
3) From the substrate of step 1: Octanoyl-[acp] => [Glycine cleavage system H]-N6-octanoyl-L-lysine. Octanoyl-[acp] + Glycine cleavage system H <=> [Glycine cleavage system H]-N6-octanoyl-L-lysine + Acyl-carrier protein (R12428, EC 2.3.1.181). Catalysed by lipoyl(octanoyl) transferase: lipB.
4) [Glycine cleavage system H]-N6-octanoyl-L-lysine => Dihydrolipoylprotein. [Glycine cleavage system H]-N6-octanoyl-L-lysine + [Fe-S] cluster scaffold protein carrying a [4Fe-4S]2+ cluster + 2 S-Adenosyl-L-methionine + 2 Reduced [2Fe-2S] ferredoxin + 8 H+ <=> Dihydrolipoylprotein + [Fe-S] cluster scaffold protein + 2 Hydrogen sulfide + 4 Fe2+ + 2 L-Methionine + 2 5'-Deoxyadenosine + 2 Oxidized [2Fe-2S] ferredoxin (R12424, EC 2.8.1.8). Catalysed by lipoyl synthase: lipA.

[Glycine cleavage system (module M00621, complete in this genome)]
1) Glycine + Lipoylprotein <=> [Protein]-S8-aminomethyldihydrolipoyllysine + CO2 (R03425, EC 1.4.4.2). Catalysed by glycine cleavage system P protein (glycine dehydrogenase): gcvP (LIC_10309).
2) [Protein]-S8-aminomethyldihydrolipoyllysine + Tetrahydrofolate <=> Dihydrolipoylprotein + 5,10-Methylenetetrahydrofolate + Ammonia (R04125, EC 2.1.2.10). Catalysed by glycine cleavage system T protein (aminomethyltransferase): gcvT (LIC_10311).
3) Dihydrolipoylprotein <=> Lipoylprotein. Dihydrolipoylprotein + NAD+ <=> Lipoylprotein + NADH + H+ (R03815, EC 1.8.1.4). Catalysed by dihydrolipoyl dehydrogenase: LIC_11159, lpdA (LIC_12475).
4) From the substrate of step 2: Glycine + Tetrahydrofolate => Ammonia + 5,10-Methylenetetrahydrofolate. Glycine + Tetrahydrofolate + NAD+ <=> 5,10-Methylenetetrahydrofolate + Ammonia + CO2 + NADH + H+ (R01221, EC 1.4.1.27). Catalysed by glycine cleavage system P protein (glycine dehydrogenase): gcvP; dihydrolipoyl dehydrogenase: LIC_11159, lpdA; glycine cleavage system T protein (aminomethyltransferase): gcvT; glycine cleavage system H protein: gcvH (LIC_10310).

[Further reactions]
* Pyruvate + Thiamin diphosphate => 2-(alpha-Hydroxyethyl)thiamine diphosphate. Pyruvate + Thiamin diphosphate <=> 2-(alpha-Hydroxyethyl)thiamine diphosphate + CO2 (R00014, EC 1.2.4.1). Catalysed by pyruvate dehydrogenase E1 component subunit alpha: acoA (LIC_11897); pyruvate dehydrogenase E1 component subunit beta: acoB (LIC_11898).
* 2-(alpha-Hydroxyethyl)thiamine diphosphate + Enzyme N6-(lipoyl)lysine <=> [Dihydrolipoyllysine-residue acetyltransferase] S-acetyldihydrolipoyllysine + Thiamin diphosphate (R03270, EC 1.2.4.1). Catalysed by pyruvate dehydrogenase E1 component subunit alpha: acoA; pyruvate dehydrogenase E1 component subunit beta: acoB.
* Enzyme N6-(dihydrolipoyl)lysine <=> Enzyme N6-(lipoyl)lysine. Enzyme N6-(dihydrolipoyl)lysine + NAD+ <=> Enzyme N6-(lipoyl)lysine + NADH + H+ (R07618, EC 1.8.1.4). Catalysed by dihydrolipoyl dehydrogenase: LIC_11159, lpdA.
* 2-Oxoglutarate + Thiamin diphosphate => 3-Carboxy-1-hydroxypropyl-ThPP. 2-Oxoglutarate + Thiamin diphosphate <=> 3-Carboxy-1-hydroxypropyl-ThPP + CO2 (R00621, EC 1.2.4.2). Catalysed by 2-oxoglutarate dehydrogenase E1 component: odhA (LIC_12474).
* 3-Carboxy-1-hydroxypropyl-ThPP + Enzyme N6-(lipoyl)lysine <=> [Dihydrolipoyllysine-residue succinyltransferase] S-succinyldihydrolipoyllysine + Thiamin diphosphate (R03316, EC 1.2.4.2). Catalysed by 2-oxoglutarate dehydrogenase E1 component: odhA.
* [Dihydrolipoyllysine-residue succinyltransferase] S-glutaryldihydrolipoyllysine => Enzyme N6-(dihydrolipoyl)lysine + Glutaryl-CoA. Glutaryl-CoA + Enzyme N6-(dihydrolipoyl)lysine <=> CoA + [Dihydrolipoyllysine-residue succinyltransferase] S-glutaryldihydrolipoyllysine (R02571, EC 2.3.1.61). Catalysed by 2-oxoglutarate dehydrogenase E2 component (dihydrolipoamide succinyltransferase): sucB (LIC_12476).
* [Dihydrolipoyllysine-residue succinyltransferase] S-succinyldihydrolipoyllysine => Succinyl-CoA + Enzyme N6-(dihydrolipoyl)lysine. Succinyl-CoA + Enzyme N6-(dihydrolipoyl)lysine <=> CoA + [Dihydrolipoyllysine-residue succinyltransferase] S-succinyldihydrolipoyllysine (R02570, EC 2.3.1.61). Catalysed by 2-oxoglutarate dehydrogenase E2 component (dihydrolipoamide succinyltransferase): sucB.
* (R)-Lipoate => Lipoyl-AMP. ATP + (R)-Lipoate <=> Diphosphate + Lipoyl-AMP (R07770, EC 6.3.1.20). Catalysed by lipoate---protein ligase: lplA (LIC_12334).
* Octanoic acid => [Lipoyl-carrier protein E2]-N6-octanoyl-L-lysine. ATP + Octanoic acid + Lipoyl-carrier protein E2 <=> [Lipoyl-carrier protein E2]-N6-octanoyl-L-lysine + AMP + Diphosphate (R12429, EC 6.3.1.20). Catalysed by lipoate---protein ligase: lplA.
* (R)-Lipoate => Lipoylprotein. ATP + (R)-Lipoate + Glycine cleavage system H <=> Lipoylprotein + AMP + Diphosphate (R12433, EC 6.3.1.20). Catalysed by lipoate---protein ligase: lplA.
* Dihydrolipoate => Dihydrolipoyl-AMP. ATP + Dihydrolipoate <=> Dihydrolipoyl-AMP + Diphosphate (R12434). Catalysed by lipoate---protein ligase: lplA.
* (R)-Lipoate => Enzyme N6-(lipoyl)lysine. ATP + (R)-Lipoate + Lipoyl-carrier protein E2 <=> Enzyme N6-(lipoyl)lysine + AMP + Diphosphate (R12449, EC 6.3.1.20). Catalysed by lipoate---protein ligase: lplA.

[Modules complete in this genome]
* Glycine cleavage system (M00621)
* Lipoic acid biosynthesis, plants and bacteria, octanoyl-ACP => dihydrolipoyl-E2/H (M00881)
